Organism: Solanum lycopersicum
Source: MapMan bin assignment (MapMan store resource 539)

Genes assigned to this bin (1):
- LOC101257518 (putative magnesium-protoporphyrin monomethyl ester cyclase)

MapMan bin: Coenzyme metabolism > chlorophyll metabolism > chlorophyll biosynthesis > Mg-protoporphyrin IX monomethylester cyclase complex > catalytic component CRD1
Identifier: 7.13.1.3.1
Parent bin: Coenzyme metabolism > chlorophyll metabolism > chlorophyll biosynthesis > Mg-protoporphyrin IX monomethylester cyclase complex
